UMP biosynthesis via de novo pathway in Ancylomarina salipaludis

Class: Pyrimidine metabolism. Proteins placed by automatic annotation (unreviewed entries).

Sub-pathway: (S)-dihydroorotate from bicarbonate
Step 1 of 3: carbamoyl-phosphate synthase (glutamine-hydrolyzing) (EC 6.3.5.5); glutaminase (EC 3.5.1.2). Genes: carA (EO244_06550, A0A4Q1JP52)
  hydrogencarbonate + L-glutamine + 2 ATP + H2O = carbamoyl phosphate + L-glutamate + 2 ADP + phosphate + 2 H(+) [RHEA:18633]
  L-glutamine + H2O = L-glutamate + NH4(+) [RHEA:15889]
Step 2 of 3: aspartate carbamoyltransferase (EC 2.1.3.2). Genes: pyrB (EO244_09875, A0A4Q1JKJ9)
  carbamoyl phosphate + L-aspartate = N-carbamoyl-L-aspartate + phosphate + H(+) [RHEA:20013]

Sub-pathway: orotate from (S)-dihydroorotate (quinone route)
Step 1 of 1: dihydroorotate dehydrogenase (quinone) (EC 1.3.5.2). Genes: pyrD (EO244_06165, A0A4Q1JMR9)
  (S)-dihydroorotate + a quinone = orotate + a quinol [RHEA:30187]

Sub-pathway: UMP from orotate
Step 1 of 2: orotate phosphoribosyltransferase (EC 2.4.2.10). Genes: pyrE (EO244_03080, A0A4Q1JPH9)
  orotidine 5'-phosphate + diphosphate = orotate + 5-phospho-alpha-D-ribose 1-diphosphate [RHEA:10380]
Step 2 of 2: orotidine-5'-phosphate decarboxylase (EC 4.1.1.23). Genes: pyrF (EO244_15360, A0A4Q1JI23)
  orotidine 5'-phosphate + H(+) = UMP + CO2 [RHEA:11596]

Not placed at a step:
Member. Genes: pyrD (EO244_15095, A0A4Q1JI67)
  (S)-dihydroorotate + A = orotate + AH2 [RHEA:18073]
Member: dihydrouracil dehydrogenase (NAD(+)) (EC 1.3.1.1). Genes: EO244_06835 (A0A4Q1JMF6)
  5,6-dihydrouracil + NAD(+) = uracil + NADH + H(+) [RHEA:20189]
  5,6-dihydrothymine + NAD(+) = thymine + NADH + H(+) [RHEA:28791]
Other members. Genes: EO244_14455 (A0A4Q1JII7), EO244_04160 (A0A4Q1JR88)
